EMBL GEMs Weissella minor DSM 20014: Cell Envelope Biosynthesis
Organism: Weissella minor DSM 20014
82 reactions and 24 genes.
The model file names no subsystems; reactions are grouped by the subsystem or pathway that their identifiers have in BiGG, VMH, KEGG or MetaCyc, so a group may be only a fragment of its pathway.

- Acetoacetyl-ACP + H+ + Nicotinamide adenine dinucleotide phosphate - reduced ⇌ (3R)-3-Hydroxyacyl-[acyl-carrier protein] + Nicotinamide adenine dinucleotide phosphate in the cytosol. 3-oxoacyl-[acyl-carrier-protein] reductase (n-C4:0) (EC 1.1.1.100), encoded by WP_057787745.1 or WP_057788569.1.
- (3R)-3-Hydroxyacyl-[acyl-carrier protein] → But-2-enoyl-[acyl-carrier protein] + H2O in the cytosol. 3-hydroxyacyl-[acyl-carrier-protein] dehydratase (n-C4:0) (EC 4.2.1.58), encoded by WP_057788576.1.
- But-2-enoyl-[acyl-carrier protein] + H+ + Nicotinamide adenine dinucleotide - reduced → Butyryl-ACP (n-C4:0ACP) + Nicotinamide adenine dinucleotide in the cytosol. Enoyl-[acyl-carrier-protein] reductase (NADH) (n-C4:0) (EC 2.3.1.-), encoded by WP_057788565.1.
- Butyryl-ACP (n-C4:0ACP) + H+ + Malonyl-[acyl-carrier protein] → 3-Oxohexanoyl-[acyl-carrier protein] + Acyl carrier protein + CO2 in the cytosol. 3-oxoacyl-[acyl-carrier-protein] synthase (n-C6:0) (EC 2.3.1.86), encoded by WP_057788561.1 or WP_057788571.1.
- 3-Oxohexanoyl-[acyl-carrier protein] + H+ + Nicotinamide adenine dinucleotide phosphate - reduced ⇌ (R)-3-Hydroxyhexanoyl-[acyl-carrier protein] + Nicotinamide adenine dinucleotide phosphate in the cytosol. 3-oxoacyl-[acyl-carrier-protein] reductase (n-C6:0) (EC 2.3.1.86), encoded by WP_057787745.1 or WP_057788569.1.
- (R)-3-Hydroxyhexanoyl-[acyl-carrier protein] → H2O + Trans-Hex-2-enoyl-[acyl-carrier protein] in the cytosol. 3-hydroxyacyl-[acyl-carrier-protein] dehydratase (n-C6:0) (EC 4.2.1.59), encoded by WP_057788576.1.
- H+ + Nicotinamide adenine dinucleotide - reduced + Trans-Hex-2-enoyl-[acyl-carrier protein] → Hexanoyl-ACP (n-C6:0ACP) + Nicotinamide adenine dinucleotide in the cytosol. Enoyl-[acyl-carrier-protein] reductase (NADH) (n-C6:0) (EC 2.3.1.-), encoded by WP_057788565.1.
- H+ + Hexanoyl-ACP (n-C6:0ACP) + Malonyl-[acyl-carrier protein] → 3-Oxooctanoyl-[acyl-carrier protein] + Acyl carrier protein + CO2 in the cytosol. 3-oxoacyl-[acyl-carrier-protein] synthase (n-C8:0) (EC 2.3.1.86), encoded by WP_057788561.1 or WP_057788571.1.
- 3-Oxooctanoyl-[acyl-carrier protein] + H+ + Nicotinamide adenine dinucleotide phosphate - reduced ⇌ (R)-3-Hydroxyoctanoyl-[acyl-carrier protein] + Nicotinamide adenine dinucleotide phosphate in the cytosol. 3-oxoacyl-[acyl-carrier-protein] reductase (n-C8:0) (EC 2.3.1.86), encoded by WP_057787745.1 or WP_057788569.1.
- (R)-3-Hydroxyoctanoyl-[acyl-carrier protein] → H2O + Trans-Oct-2-enoyl-[acyl-carrier protein] in the cytosol. 3-hydroxyacyl-[acyl-carrier-protein] dehydratase (n-C8:0) (EC 4.2.1.59), encoded by WP_057788576.1.
- H+ + Nicotinamide adenine dinucleotide - reduced + Trans-Oct-2-enoyl-[acyl-carrier protein] → Nicotinamide adenine dinucleotide + Octanoyl-ACP (n-C8:0ACP) in the cytosol. Enoyl-[acyl-carrier-protein] reductase (NADH) (n-C8:0) (EC 2.3.1.-), encoded by WP_057788565.1.
- H+ + Malonyl-[acyl-carrier protein] + Octanoyl-ACP (n-C8:0ACP) → 3-Oxodecanoyl-[acyl-carrier protein] + Acyl carrier protein + CO2 in the cytosol. 3-oxoacyl-[acyl-carrier-protein] synthase (n-C10:0) (EC 2.3.1.86), encoded by WP_057788561.1 or WP_057788571.1.
- 3-Oxodecanoyl-[acyl-carrier protein] + H+ + Nicotinamide adenine dinucleotide phosphate - reduced ⇌ (R)-3-Hydroxydecanoyl-[acyl-carrier protein] + Nicotinamide adenine dinucleotide phosphate in the cytosol. 3-oxoacyl-[acyl-carrier-protein] reductase (n-C10:0) (EC 2.3.1.86), encoded by WP_057787745.1 or WP_057788569.1.
- (R)-3-Hydroxydecanoyl-[acyl-carrier protein] → H2O + Trans-Dec-2-enoyl-[acyl-carrier protein] in the cytosol. 3-hydroxyacyl-[acyl-carrier-protein] dehydratase (n-C10:0) (EC 4.2.1.59), encoded by WP_057788576.1.
- H+ + Nicotinamide adenine dinucleotide - reduced + Trans-Dec-2-enoyl-[acyl-carrier protein] → Decanoyl-ACP (n-C10:0ACP) + Nicotinamide adenine dinucleotide in the cytosol. Enoyl-[acyl-carrier-protein] reductase (NADH) (n-C10:0) (EC 2.3.1.-), encoded by WP_057788565.1.
- Decanoyl-ACP (n-C10:0ACP) + H+ + Malonyl-[acyl-carrier protein] → 3-Oxododecanoyl-[acyl-carrier protein] + Acyl carrier protein + CO2 in the cytosol. 3-oxoacyl-[acyl-carrier-protein] synthase (n-C12:0) (EC 2.3.1.86), encoded by WP_057788561.1 or WP_057788571.1.
- 3-Oxododecanoyl-[acyl-carrier protein] + H+ + Nicotinamide adenine dinucleotide phosphate - reduced ⇌ (R)-3-Hydroxydodecanoyl-[acyl-carrier protein] + Nicotinamide adenine dinucleotide phosphate in the cytosol. 3-oxoacyl-[acyl-carrier-protein] reductase (n-C12:0) (EC 2.3.1.86), encoded by WP_057787745.1 or WP_057788569.1.
- (R)-3-Hydroxydodecanoyl-[acyl-carrier protein] → H2O + Trans-Dodec-2-enoyl-[acyl-carrier protein] in the cytosol. 3-hydroxyacyl-[acyl-carrier-protein] dehydratase (n-C12:0) (EC 4.2.1.59), encoded by WP_057788576.1.
- H+ + Nicotinamide adenine dinucleotide - reduced + Trans-Dodec-2-enoyl-[acyl-carrier protein] → Dodecanoyl-ACP (n-C12:0ACP) + Nicotinamide adenine dinucleotide in the cytosol. Enoyl-[acyl-carrier-protein] reductase (NADH) (n-C12:0) (EC 2.3.1.-), encoded by WP_057788565.1.
- Dodecanoyl-ACP (n-C12:0ACP) + H+ + Malonyl-[acyl-carrier protein] → 3-Oxotetradecanoyl-[acyl-carrier protein] + Acyl carrier protein + CO2 in the cytosol. 3-oxoacyl-[acyl-carrier-protein] synthase (n-C14:0) (EC 2.3.1.86), encoded by WP_057788561.1 or WP_057788571.1.
- 3-Oxotetradecanoyl-[acyl-carrier protein] + H+ + Nicotinamide adenine dinucleotide phosphate - reduced ⇌ (R)-3-Hydroxytetradecanoyl-[acyl-carrier protein] + Nicotinamide adenine dinucleotide phosphate in the cytosol. 3-oxoacyl-[acyl-carrier-protein] reductase (n-C14:0) (EC 2.3.1.86), encoded by WP_057787745.1 or WP_057788569.1.
- (R)-3-Hydroxytetradecanoyl-[acyl-carrier protein] → H2O + Trans-Tetradec-2-enoyl-[acyl-carrier protein] in the cytosol. 3-hydroxyacyl-[acyl-carrier-protein] dehydratase (n-C14:0) (EC 4.2.1.59), encoded by WP_057788576.1.
- H+ + Nicotinamide adenine dinucleotide - reduced + Trans-Tetradec-2-enoyl-[acyl-carrier protein] → Myristoyl-ACP (n-C14:0ACP) + Nicotinamide adenine dinucleotide in the cytosol. Enoyl-[acyl-carrier-protein] reductase (NADH) (n-C14:0) (EC 2.3.1.-), encoded by WP_057788565.1.
- H+ + Malonyl-[acyl-carrier protein] + Myristoyl-ACP (n-C14:0ACP) → 3-Oxohexadecanoyl-[acyl-carrier protein] + Acyl carrier protein + CO2 in the cytosol. 3-oxoacyl-[acyl-carrier-protein] synthase (n-C16:0) (EC 2.3.1.86), encoded by WP_057788561.1 or WP_057788571.1.
- 3-Oxohexadecanoyl-[acyl-carrier protein] + H+ + Nicotinamide adenine dinucleotide phosphate - reduced ⇌ R-3-hydroxypalmitoyl-[acyl-carrier protein] + Nicotinamide adenine dinucleotide phosphate in the cytosol. 3-oxoacyl-[acyl-carrier-protein] reductase (n-C16:0) (EC 2.3.1.86), encoded by WP_057787745.1 or WP_057788569.1.
- R-3-hydroxypalmitoyl-[acyl-carrier protein] → H2O + Trans-Hexadec-2-enoyl-[acyl-carrier protein] in the cytosol. 3-hydroxyacyl-[acyl-carrier-protein] dehydratase (n-C16:0) (EC 4.2.1.59), encoded by WP_057788576.1.
- H+ + Nicotinamide adenine dinucleotide - reduced + Trans-Hexadec-2-enoyl-[acyl-carrier protein] → Nicotinamide adenine dinucleotide + Palmitoyl-ACP (n-C16:0ACP) in the cytosol. Enoyl-[acyl-carrier-protein] reductase (NADH) (n-C16:0) (EC 1.3.1.9), encoded by WP_057788565.1.
- H+ + Malonyl-[acyl-carrier protein] + Palmitoyl-ACP (n-C16:0ACP) → 3-Oxooctadecanoyl-[acyl-carrier protein] + Acyl carrier protein + CO2 in the cytosol. 3-oxoacyl-[acyl-carrier-protein] synthase (n-C18:0) (EC 2.3.1.41), encoded by WP_057788561.1 or WP_057788571.1.
- 3-Oxooctadecanoyl-[acyl-carrier protein] + H+ + Nicotinamide adenine dinucleotide phosphate - reduced ⇌ (R)-3-Hydroxyoctadecanoyl-[acyl-carrier protein] + Nicotinamide adenine dinucleotide phosphate in the cytosol. 3-oxoacyl-[acyl-carrier-protein] reductase (n-C18:0) (EC 1.1.1.100), encoded by WP_057787745.1 or WP_057788569.1.
- (R)-3-Hydroxyoctadecanoyl-[acyl-carrier protein] → H2O + Trans-octadec-2-enoyl-[acyl-carrier protein] in the cytosol. 3-hydroxyacyl-[acyl-carrier-protein] dehydratase (n-C18:0) (EC 4.2.1.61), encoded by WP_057788576.1.
- H+ + Nicotinamide adenine dinucleotide - reduced + Trans-octadec-2-enoyl-[acyl-carrier protein] → Nicotinamide adenine dinucleotide + Octadecanoyl-ACP (n-C18:0ACP) in the cytosol. Enoyl-[acyl-carrier-protein] reductase (NADH) (n-C18:0) (EC 1.3.1.9), encoded by WP_057788565.1.
- Acyl carrier protein + ATP + Tetradecanoate (n-C14:0) → AMP + Myristoyl-ACP (n-C14:0ACP) + Diphosphate in the cytosol. Acyl-[acyl-carrier-protein] synthetase (n-C14:0) (EC 6.2.1.20), no gene assigned.
- Acyl carrier protein + ATP + Tetradecenoate (n-C14:1) → AMP + Diphosphate + Cis-tetradec-7-enoyl-[acyl-carrier protein] (n-C14:1) in the cytosol. Acyl-[acyl-carrier-protein] synthetase  (n-C14:1) (EC 6.2.1.20), no gene assigned.
- H+ + Malonyl-[acyl-carrier protein] + Cis-tetradec-7-enoyl-[acyl-carrier protein] (n-C14:1) → 3-oxo-cis-palm-9-eoyl-[acyl-carrier protein] + Acyl carrier protein + CO2 in the cytosol. 3-oxoacyl-[acyl-carrier-protein] synthase (n-C16:1) (EC 2.3.1.41), encoded by WP_057788561.1 or WP_057788571.1.
- 3-oxo-cis-palm-9-eoyl-[acyl-carrier protein] + H+ + Nicotinamide adenine dinucleotide phosphate - reduced → (R)-3-hydroxy-cis-palm-9-eoyl-[acyl-carrier protein] + Nicotinamide adenine dinucleotide phosphate in the cytosol. 3-oxoacyl-[acyl-carrier-protein] reductase (n-C16:1) (EC 1.1.1.100), encoded by WP_057787745.1 or WP_057788569.1.
- (R)-3-hydroxy-cis-palm-9-eoyl-[acyl-carrier protein] → H2O + Trans-3-cis-9-palmitoleoyl-[acyl-carrier protein] in the cytosol. 3-hydroxyacyl-[acyl-carrier-protein] dehydratase (n-C16:1) (EC 4.2.1.61), encoded by WP_057788576.1.
- H+ + Nicotinamide adenine dinucleotide - reduced + Trans-3-cis-9-palmitoleoyl-[acyl-carrier protein] → Cis-hexadec-9-enoyl-[acyl-carrier protein] (n-C16:1) + Nicotinamide adenine dinucleotide in the cytosol. Enoyl-[acyl-carrier-protein] reductase (NADH) (n-C16:1) (EC 1.3.1.9), encoded by WP_057788565.1.
- H+ + Cis-hexadec-9-enoyl-[acyl-carrier protein] (n-C16:1) + Malonyl-[acyl-carrier protein] → 3-oxo-cis-vacc-11-enoyl-[acyl-carrier protein] + Acyl carrier protein + CO2 in the cytosol. 3-oxoacyl-[acyl-carrier-protein] synthase (n-C18:1) (EC 2.3.1.179), encoded by WP_057788561.1 or WP_057788571.1.
- 3-oxo-cis-vacc-11-enoyl-[acyl-carrier protein] + H+ + Nicotinamide adenine dinucleotide phosphate - reduced → (R)-3-hydroxy-cis-vacc-11-enoyl-[acyl-carrier protein] + Nicotinamide adenine dinucleotide phosphate in the cytosol. 3-oxoacyl-[acyl-carrier-protein] reductase (n-C18:1) (EC 1.1.1.100), encoded by WP_057787745.1 or WP_057788569.1.
- (R)-3-hydroxy-cis-vacc-11-enoyl-[acyl-carrier protein] → H2O + Trans-3-cis-11-vacceoyl-[acyl-carrier protein] in the cytosol. 3-hydroxyacyl-[acyl-carrier-protein] dehydratase (n-C18:1) (EC 4.2.1.61), encoded by WP_057788576.1.
- H+ + Nicotinamide adenine dinucleotide - reduced + Trans-3-cis-11-vacceoyl-[acyl-carrier protein] → Nicotinamide adenine dinucleotide + Cis-octadec-11-enoyl-[acyl-carrier protein] (n-C18:1) in the cytosol. Enoyl-[acyl-carrier-protein] reductase (NADH) (n-C18:1) (EC 1.3.1.9), encoded by WP_057788565.1.
- Acyl carrier protein + ATP + Hexadecanoate (n-C16:0) → AMP + Palmitoyl-ACP (n-C16:0ACP) + Diphosphate in the cytosol. Acyl-[acyl-carrier-protein] synthetase  (n-C16:0) (EC 6.2.1.20), no gene assigned.
- Acyl carrier protein + ATP + Hexadecenoate (n-C16:1) → AMP + Cis-hexadec-9-enoyl-[acyl-carrier protein] (n-C16:1) + Diphosphate in the cytosol. Acyl-[acyl-carrier-protein] synthetase  (n-C16:1), no gene assigned.
- Acyl carrier protein + ATP + Octadecenoate (n-C18:1) → AMP + Cis-octadec-11-enoyl-[acyl-carrier protein] (n-C18:1) + Diphosphate in the cytosol. Acyl-[acyl-carrier-protein] synthetase  (n-C18:1), no gene assigned.
- Acyl carrier protein + ATP + Octadecanoate (n-C18:0) → AMP + Octadecanoyl-ACP (n-C18:0ACP) + Diphosphate in the cytosol. Acyl-[acyl-carrier-protein] synthetase  (n-C18:0) (EC 6.2.1.20), no gene assigned.
- Acyl carrier protein + ATP + Dodecanoate (n-C12:0) → AMP + Dodecanoyl-ACP (n-C12:0ACP) + Diphosphate in the cytosol. Acyl-[acyl-carrier-protein] synthetase  (n-C12:0) (EC 6.2.1.), no gene assigned.
- Trans-Dec-2-enoyl-[acyl-carrier protein] ⇌ Cis-dec-3-enoyl-[acyl-carrier protein] (n-C10:1) in the cytosol. Trans-2-decenoyl-ACP isomerase, no gene assigned.
- Cis-dec-3-enoyl-[acyl-carrier protein] (n-C10:1) + H+ + Malonyl-[acyl-carrier protein] → 3-oxo-cis-dodec-5-enoyl-[acyl-carrier protein] + Acyl carrier protein + CO2 in the cytosol. 3-oxoacyl-[acyl-carrier-protein] synthase (n-C12:1) (EC 2.3.1.41), encoded by WP_057788561.1 or WP_057788571.1.
- 3-oxo-cis-dodec-5-enoyl-[acyl-carrier protein] + H+ + Nicotinamide adenine dinucleotide phosphate - reduced → (R)-3-hydroxy-cis-dodec-5-enoyl-[acyl-carrier protein] + Nicotinamide adenine dinucleotide phosphate in the cytosol. 3-oxoacyl-[acyl-carrier-protein] reductase (n-C12:1) (EC 1.1.1.100), encoded by WP_057787745.1 or WP_057788569.1.
- (R)-3-hydroxy-cis-dodec-5-enoyl-[acyl-carrier protein] → H2O + Trans-3-cis-5-dodecenoyl-[acyl-carrier protein] in the cytosol. 3-hydroxyacyl-[acyl-carrier-protein] dehydratase (n-C12:1) (EC 4.2.1.61), encoded by WP_057788576.1.
- H+ + Nicotinamide adenine dinucleotide - reduced + Trans-3-cis-5-dodecenoyl-[acyl-carrier protein] → Cis-dodec-5-enoyl-[acyl-carrier protein] (n-C12:1) + Nicotinamide adenine dinucleotide in the cytosol. Enoyl-[acyl-carrier-protein] reductase (NADH) (n-C12:1) (EC 1.3.1.9), encoded by WP_057788565.1.
- Cis-dodec-5-enoyl-[acyl-carrier protein] (n-C12:1) + H+ + Malonyl-[acyl-carrier protein] → 3-oxo-cis-myristol-7-eoyl-[acyl-carrier protein] + Acyl carrier protein + CO2 in the cytosol. 3-oxoacyl-[acyl-carrier-protein] synthase (n-C14:1) (EC 2.3.1.41), encoded by WP_057788561.1 or WP_057788571.1.
- 3-oxo-cis-myristol-7-eoyl-[acyl-carrier protein] + H+ + Nicotinamide adenine dinucleotide phosphate - reduced → (R)-3-hydroxy-cis-myristol-7-eoyl-[acyl-carrier protein] + Nicotinamide adenine dinucleotide phosphate in the cytosol. 3-oxoacyl-[acyl-carrier-protein] reductase (n-C14:1) (EC 1.1.1.100), encoded by WP_057787745.1 or WP_057788569.1.
- (R)-3-hydroxy-cis-myristol-7-eoyl-[acyl-carrier protein] → H2O + Trans-3-cis-7-myristoleoyl-[acyl-carrier protein] in the cytosol. 3-hydroxyacyl-[acyl-carrier-protein] dehydratase (n-C14:1) (EC 4.2.1.61), encoded by WP_057788576.1.
- H+ + Nicotinamide adenine dinucleotide - reduced + Trans-3-cis-7-myristoleoyl-[acyl-carrier protein] → Nicotinamide adenine dinucleotide + Cis-tetradec-7-enoyl-[acyl-carrier protein] (n-C14:1) in the cytosol. Enoyl-[acyl-carrier-protein] reductase (NADH) (n-C14:1) (EC 1.3.1.9), encoded by WP_057788565.1.
- 2 D-Alanine + ATP ⇌ ADP + D-Alanyl-D-alanine + H+ + Phosphate in the cytosol. D-alanine-D-alanine ligase (reversible) (EC 6.3.2.4), encoded by WP_057786698.1.
- D-Alanyl-D-alanine + ATP + UDP-N-acetylmuramoyl-L-alanyl-D-gamma-glutamyl-meso-2,6-diaminopimelate → ADP + H+ + Phosphate + UDP-N-acetylmuramoyl-L-alanyl-D-glutamyl-meso-2,6-diaminopimeloyl-D-alanyl-D-alanine in the cytosol. UDP-N-acetylmuramoyl-L-alanyl-D-glutamyl-meso-2,6-diaminopimeloyl-D-alanyl-D-alanine synthetase (EC 6.3.2.10), encoded by WP_057786991.1.
- Undecaprenyl phosphate + UDP-N-acetylmuramoyl-L-alanyl-D-glutamyl-meso-2,6-diaminopimeloyl-D-alanyl-D-alanine → Undecaprenyl-diphospho-N-acetylmuramoyl-L-alanyl-D-glutamyl-meso-2,6-diaminopimeloyl-D-alanyl-D-alanine + UMP in the cytosol. Phospho-N-acetylmuramoyl-pentapeptide-transferase (meso-2,6-diaminopimelate) (EC 2.7.8.13), encoded by WP_057788441.1.
- UDP-N-acetyl-D-glucosamine + Undecaprenyl-diphospho-N-acetylmuramoyl-L-alanyl-D-glutamyl-meso-2,6-diaminopimeloyl-D-alanyl-D-alanine → H+ + Undecaprenyl-diphospho-N-acetylmuramoyl-(N-acetylglucosamine)-L-ala-D-glu-meso-2,6-diaminopimeloyl-D-ala-D-ala + UDP in the cytosol. UDP-N-acetylglucosamine-N-acetylmuramyl-(pentapeptide)pyrophosphoryl-undecaprenol N-acetylglucosamine transferase (EC 2.4.1.227), encoded by WP_057788445.1.
- H2O + Stearoyl-CoA (n-C18:0CoA) → Coenzyme A + H+ + Octadecanoate (n-C18:0) in the cytosol. Fatty-acid-CoA thioesterase (octadecanoate) (EC 3.1.2.2), no gene assigned.
- ATP [cytosol] + Coenzyme A [cytosol] + H+ [periplasm] + Tetradecenoate (n-C14:1) [periplasm] → AMP [cytosol] + H+ [cytosol] + Diphosphate [cytosol] + Tetradecenoyl-CoA (n-C14:1CoA) [cytosol]. Fatty-acid-CoA ligase (tetradecenoate transport via vectoral Co-A coupling), no gene assigned.
- H2O + Tetradecenoyl-CoA (n-C14:1CoA) → Coenzyme A + H+ + Tetradecenoate (n-C14:1) in the cytosol. Fatty-acid-CoA thioesterase (tetradecenoate), no gene assigned.
- ATP [cytosol] + Coenzyme A [cytosol] + H+ [periplasm] + Octadecenoate (n-C18:1) [periplasm] → AMP [cytosol] + H+ [cytosol] + Octadecenoyl-CoA (n-C18:1CoA) [cytosol] + Diphosphate [cytosol]. Fatty-acid-CoA ligase (octadecenoate transport via vectoral Co-A coupling), no gene assigned.
- Acetyl-CoA + D-Glucosamine 1-phosphate → N-Acetyl-D-glucosamine 1-phosphate + Coenzyme A + H+ in the cytosol. Glucosamine-1-phosphate N-acetyltransferase (EC 2.3.1.157), encoded by WP_057786885.1.
- N-Acetyl-D-glucosamine 1-phosphate + H+ + UTP → Diphosphate + UDP-N-acetyl-D-glucosamine in the cytosol. UDP-N-acetylglucosamine diphosphorylase (EC 2.7.7.23), encoded by WP_057786885.1.
- Phosphoenolpyruvate + UDP-N-acetyl-D-glucosamine → Phosphate + UDP-N-acetyl-3-O-(1-carboxyvinyl)-D-glucosamine in the cytosol. UDP-N-acetylglucosamine 1-carboxyvinyltransferase (EC 2.5.1.7), encoded by WP_057786915.1.
- H+ + Nicotinamide adenine dinucleotide phosphate - reduced + UDP-N-acetyl-3-O-(1-carboxyvinyl)-D-glucosamine → Nicotinamide adenine dinucleotide phosphate + UDP-N-acetylmuramate in the cytosol. UDP-N-acetylenolpyruvoylglucosamine reductase (EC 1.3.1.98), encoded by WP_057786286.1.
- L-Alanine + ATP + UDP-N-acetylmuramate → ADP + H+ + Phosphate + UDP-N-acetylmuramoyl-L-alanine in the cytosol. UDP-N-acetylmuramoyl-L-alanine synthetase (EC 6.3.2.8), encoded by WP_057788083.1.
- ATP + D-Glutamate + UDP-N-acetylmuramoyl-L-alanine → ADP + H+ + Phosphate + UDP-N-acetylmuramoyl-L-alanyl-D-glutamate in the cytosol. UDP-N-acetylmuramoyl-L-alanyl-D-glutamate synthetase (EC 6.3.2.9), encoded by WP_057788443.1.
- Meso-2,6-Diaminoheptanedioate + ATP + UDP-N-acetylmuramoyl-L-alanyl-D-glutamate → ADP + H+ + Phosphate + UDP-N-acetylmuramoyl-L-alanyl-D-gamma-glutamyl-meso-2,6-diaminopimelate in the cytosol. UDP-N-acetylmuramoyl-L-alanyl-D-glutamyl-meso-2,6-diaminopimelate synthetase (EC 6.3.2.13), encoded by WP_057787289.1 or WP_057788914.1.
- D-Glucose 1-phosphate + H+ + UTP → Diphosphate + UDPglucose in the cytosol. UTP-glucose-1-phosphate uridylyltransferase (irreversible) (EC 2.7.7.9), encoded by WP_057786315.1.
- D-Fructose 6-phosphate + L-Glutamine → D-Glucosamine 6-phosphate + L-Glutamate in the cytosol. Glutamine-fructose-6-phosphate transaminase (EC 2.6.1.16), encoded by WP_057787388.1.
- D-Glucosamine 1-phosphate ⇌ D-Glucosamine 6-phosphate in the cytosol. Phosphoglucosamine mutase (EC 5.4.2.10), encoded by WP_057786277.1.
- D-Glutamate ⇌ L-Glutamate in the cytosol. Glutamate racemase (EC 5.1.1.3), encoded by WP_057788232.1.
- H2O + 1D-myo-Inositol 1-phosphate → Myo-Inositol + Phosphate in the cytosol. Myo-inositol 1-phosphatase (EC 3.1.3.25), encoded by WP_057788116.1.
- 2 Undecaprenyl-diphospho-N-acetylmuramoyl-(N-acetylglucosamine)-L-ala-D-glu-meso-2,6-diaminopimeloyl-D-ala-D-ala → 2 H+ + Two linked disacharide pentapeptide murein units (uncrosslinked, middle of chain) + 2 Undecaprenyl diphosphate in the extracellular space. Murein polymerizing transglycosylase, encoded by WP_057787977.1.
- Two linked disacharide pentapeptide murein units (uncrosslinked, middle of chain) → D-Alanine + Two disacharide linked murein units, pentapeptide crosslinked tetrapeptide (A2pm->D-ala) (middle of chain) in the extracellular space. Murein crosslinking transpeptidase 1A:(A2pm->D-ala) (periplasm), encoded by WP_057787977.1.
- Two linked disacharide pentapeptide murein units (uncrosslinked, middle of chain) → D-Alanyl-D-alanine + Two disacharide linked murein units, pentapeptide corsslinked tripeptide (A2pm->A2pm) (middle of chain) in the extracellular space. Murein crosslinking transpeptidase 1B:(A2pm->A2pm) (periplasm), encoded by WP_057787977.1.
- Two linked disacharide pentapeptide murein units (uncrosslinked, middle of chain) + Undecaprenyl-diphospho-N-acetylmuramoyl-(N-acetylglucosamine)-L-ala-D-glu-meso-2,6-diaminopimeloyl-D-ala-D-ala → H+ + Three linked disacharide pentapeptide murein units (uncrosslinked, middle of chain) + Undecaprenyl diphosphate in the extracellular space. Murein polymerizing transglycosylase 2 (three linked units), encoded by WP_057787977.1.
- Three linked disacharide pentapeptide murein units (uncrosslinked, middle of chain) → 2 D-Alanine + Three disacharide linked murein units (pentapeptide crosslinked tetrapeptide (A2pm->D-ala) tetrapeptide corsslinked tetrapeptide (A2pm->D-ala)) (middle of chain) in the extracellular space. Murein crosslinking transpeptidase 1A:(A2pm->D-ala) (periplasm), encoded by WP_057787977.1.
- H2O + Undecaprenyl diphosphate → H+ + Phosphate + Undecaprenyl phosphate in the extracellular space. Undecaprenyl-diphosphatase (periplasm), encoded by WP_057785954.1.
- H2O + Undecaprenyl diphosphate → H+ + Phosphate + Undecaprenyl phosphate in the cytosol. Undecaprenyl-diphosphatase, encoded by WP_057785954.1.